Pathway: Glyoxylate and dicarboxylate metabolism - Cryptococcus deneoformans JEC21
KEGG pathway cne00630
Organism: Cryptococcus deneoformans JEC21 (Eukaryotes > Fungi > Basidiomycetes > Tremellomycetes)
Derived from the reference map by orthology, which does not show that the pathway is active here.
Class: Metabolism > Carbohydrate metabolism

Glyoxylate cycle (module M00012, complete in this genome)
1) Acetyl-CoA + Oxaloacetate <=> Citrate. Citrate + CoA <=> Acetyl-CoA + H2O + Oxaloacetate (R00351, EC 2.3.3.1). Catalysed by citrate synthase: CNA00510.
2) Citrate <=> cis-Aconitate. Citrate <=> cis-Aconitate + H2O (R01325, EC 4.2.1.3). Catalysed by aconitate hydratase: CNG01590, CND02620.
3) cis-Aconitate <=> Isocitrate. Isocitrate <=> cis-Aconitate + H2O (R01900, EC 4.2.1.3). Catalysed by aconitate hydratase: CNG01590, CND02620.
4) Isocitrate => Glyoxylate. Isocitrate <=> Succinate + Glyoxylate (R00479, EC 4.1.3.1). Catalysed by isocitrate/methylisocitrate lyase: CNH03280.
5) Acetyl-CoA + Glyoxylate <=> (S)-Malate. (S)-Malate + CoA <=> Acetyl-CoA + H2O + Glyoxylate (R00472, EC 2.3.3.9). Catalysed by malate synthase: CNH02910.
6) (S)-Malate <=> Oxaloacetate. (S)-Malate + NAD+ <=> Oxaloacetate + NADH + H+ (R00342, EC 1.1.1.37). Catalysed by malate dehydrogenase: CNG03100, CNG03490.

Photorespiration (module M00532, partly present)
1) D-Ribulose 1,5-bisphosphate => 2-Phosphoglycolate + 3-Phospho-D-glycerate. Reaction R03140. No gene is listed for this step.
2) 2-Phosphoglycolate => Glycolate. Reaction R01334. No gene is listed for this step.
3) Glycolate + Oxygen <=> Glyoxylate + Hydrogen peroxide (R00475, EC 1.1.3.15). Catalysed by (S)-2-hydroxy-acid oxidase: CND02080.
4) Hydrogen peroxide => Oxygen. 2 Hydrogen peroxide <=> Oxygen + 2 H2O (R00009, EC 1.11.1.6). Catalysed by catalase: CNL06020, CNL06340, CNH03740, CNL03740, CNA05600.
5) From the product of step 3: Glyoxylate + L-Glutamate => 2-Oxoglutarate + Glycine. Glycine + 2-Oxoglutarate <=> Glyoxylate + L-Glutamate (R00372, EC 2.6.1.44). Catalysed by alanine-glyoxylate transaminase / serine-glyoxylate transaminase / serine-pyruvate transaminase: CNL05470.
  Alternative to step 5: Glyoxylate => Glycine. L-Alanine + Glyoxylate <=> Pyruvate + Glycine (R00369, EC 2.6.1.44). Catalysed by alanine-glyoxylate transaminase / serine-glyoxylate transaminase / serine-pyruvate transaminase: CNL05470.
6) Glycine => L-Serine. 5,10-Methylenetetrahydrofolate + Glycine + H2O <=> Tetrahydrofolate + L-Serine (R00945, EC 2.1.2.1). Catalysed by glycine hydroxymethyltransferase: CNJ00410.
7) L-Serine + Glyoxylate <=> Hydroxypyruvate + Glycine (R00588, EC 2.6.1.45). Catalysed by alanine-glyoxylate transaminase / serine-glyoxylate transaminase / serine-pyruvate transaminase: CNL05470.
8) Hydroxypyruvate => D-Glycerate. D-Glycerate + NAD+ <=> Hydroxypyruvate + NADH + H+ (R01388, EC 1.1.1.26, 1.1.1.81). Catalysed by glyoxylate reductase: CNA08130, CNC02850; glyoxylate/hydroxypyruvate reductase: CNC02760. Alternatively: D-Glycerate + NADP+ <=> Hydroxypyruvate + NADPH + H+ (R01392, EC 1.1.1.79, 1.1.1.81). Catalysed by glyoxylate/hydroxypyruvate reductase: CNC02760.
9) D-Glycerate => 3-Phospho-D-glycerate. ATP + D-Glycerate <=> ADP + 3-Phospho-D-glycerate (R01514, EC 2.7.1.31). Catalysed by D-glycerate 3-kinase: CNI00210.
10) From the product of step 7: Glycine => Ammonia. Glycine + Tetrahydrofolate + NAD+ <=> 5,10-Methylenetetrahydrofolate + Ammonia + CO2 + NADH + H+ (R01221, EC 1.4.1.27). Catalysed by glycine cleavage system P protein (glycine dehydrogenase): CNC01070; dihydrolipoyl dehydrogenase: CND05840; glycine cleavage system T protein (aminomethyltransferase): CNC04350; glycine cleavage system H protein: CNN00460.

Further reactions
  Acetyl-CoA => Acetoacetyl-CoA. 2 Acetyl-CoA <=> CoA + Acetoacetyl-CoA (R00238, EC 2.3.1.9). Catalysed by acetyl-CoA C-acetyltransferase: CNC05280.
  Formate <=> CO2. Formate + NAD+ <=> H+ + CO2 + NADH (R00519, EC 1.17.1.9). Catalysed by formate dehydrogenase: CNF03470.
  Glycolate <=> Glyoxylate. Glycolate + NADP+ <=> Glyoxylate + NADPH + H+ (R00465, EC 1.1.1.79). Catalysed by glyoxylate/hydroxypyruvate reductase: CNC02760.
  Glycolate <=> Glyoxylate. Glycolate + NAD+ <=> Glyoxylate + NADH + H+ (R00717, EC 1.1.1.26). Catalysed by glyoxylate reductase: CNA08130, CNC02850.
  L-Glutamate => L-Glutamine. ATP + L-Glutamate + Ammonia <=> ADP + Orthophosphate + L-Glutamine (R00253, EC 6.3.1.2). Catalysed by glutamine synthetase: CNA04370, CNA06870.
  Acetate => Acetyl-CoA. ATP + Acetate + CoA <=> AMP + Diphosphate + Acetyl-CoA (R00235, EC 6.2.1.1). Catalysed by acetyl-CoA synthetase: CNA07740.
  4-Hydroxy-2-oxoglutarate <=> Pyruvate + Glyoxylate (R00470, EC 4.1.3.16). Catalysed by 4-hydroxy-2-oxoglutarate aldolase: CNC03990.

Modules complete in this genome
  Glyoxylate cycle (M00012)
  Glycine cleavage system (M00621)
